Organism: Paenibacillus dendrobii. Proteins placed by automatic annotation (unreviewed entries).

Member: galactokinase (EC 2.7.1.6). Genes: galK (GRF59_17570, A0A7X3IML2)
  alpha-D-galactose + ATP = alpha-D-galactose 1-phosphate + ADP + H(+) [RHEA:13553]
Member: UDP-glucose--hexose-1-phosphate uridylyltransferase (EC 2.7.7.12). Genes: galT (GRF59_17560, A0A7X3IKY9)
  alpha-D-galactose 1-phosphate + UDP-alpha-D-glucose = alpha-D-glucose 1-phosphate + UDP-alpha-D-galactose [RHEA:13989]
Member: UDP-glucose 4-epimerase (EC 5.1.3.2). Genes: galE (GRF59_17565, A0A7X3IK40)
  UDP-alpha-D-glucose = UDP-alpha-D-galactose [RHEA:22168]

Pathway: galactose metabolism (carbohydrate metabolism) in Paenibacillus dendrobii.
